# Planococcus sp. MB-3u-03

Carbohydrate-active enzymes of this genome, by CAZy family (locus or protein name [GenBank protein]).
Taxonomy ID: 2058136
Lineage: cellular organisms; Bacteria; Bacillati; Bacillota; Bacilli; Caryophanales; Caryophanaceae; Planococcus; unclassified Planococcus (in: firmicutes)
Glycoside Hydrolases (GH) in 14 proteins; GlycosylTransferases (GT) in 19 proteins; Carbohydrate Esterases (CE) in 4 proteins; Carbohydrate-Binding Modules (CBM) in 7 proteins

GH13 (7): CW734_16310 [AUD14945.1]; CW734_00790 [AUD12442.1]; CW734_12335 [AUD14278.1]; CW734_02780 [AUD12779.1]; CW734_05840 [AUD13299.1]; CW734_05885 [AUD15305.1]; CW734_05870 [AUD13304.1]
GH31 (1): CW734_04725 [AUD13115.1]
GH32 (1): CW734_15405 [AUD14798.1]
GH73 (1): CW734_02275 [AUD12690.1]
GH126 (2): CW734_12965 [AUD14381.1]; CW734_12985 [AUD14385.1]
GHnc (2): CW734_00065 [AUD12310.1]; CW734_09830 [AUD13881.1]
GT1 (1): CW734_04670 [AUD13105.1]
GT2 (5): CW734_17860 (PgaC) [AUD15213.1]; CW734_15250 [AUD14772.1]; CW734_05405 (PgaC) [AUD13229.1]; CW734_16750 [AUD15016.1]; CW734_15680 [AUD14844.1]
GT4 (6): CW734_04665 [AUD13104.1]; CW734_03760 [AUD12960.1]; CW734_13100 [AUD14406.1]; CW734_13110 [AUD14408.1]; CW734_10610 (BshA) [AUD15333.1]; CW734_14055 [AUD14573.1]
GT5 (1): CW734_02795 [AUD12782.1]
GT26 (1): CW734_14060 [AUD14574.1]
GT35 (1): CW734_02800 [AUD12783.1]
GT51 (2): CW734_07835 [AUD13582.1]; CW734_10545 [AUD13985.1]
GT119 (1): CW734_03815 [AUD12969.1]
GTnc (1): CW734_13585 [AUD14492.1]
CE4 (2): CW734_05395 (fragment) [AUD13227.1]; CW734_17870 [AUD15215.1]
CE4+CBM50+CBM50+CBM50 (1): CW734_12955 [AUD14380.1]
CE9 (1): CW734_13495 (NagA) [AUD14478.1]
CBM50 (3): CW734_10800 [AUD14027.1]; CW734_15705 [AUD15379.1]; CW734_10975 [AUD14054.1]
CBM50+CBM50 (2): CW734_03075 [AUD12836.1]; CW734_12620 [AUD14323.1]
CBM50+CBM50+CBM50 (1): CW734_02660 [AUD12759.1]